MapMan bin: Cellular respiration > oxidative phosphorylation > ATP synthase complex > peripheral MF1 subcomplex
Species: Asparagus officinalis
Database: MapMan bin assignment (PLAZA 5.0)
Identifier: 2.4.6.2
Parent bin: Cellular respiration > oxidative phosphorylation > ATP synthase complex
Child terms with annotated genes: Cellular respiration > oxidative phosphorylation > ATP synthase complex > peripheral MF1 subcomplex > subunit beta (2); Cellular respiration > oxidative phosphorylation > ATP synthase complex > peripheral MF1 subcomplex > subunit gamma (2); Cellular respiration > oxidative phosphorylation > ATP synthase complex > peripheral MF1 subcomplex > subunit delta_ (3); Cellular respiration > oxidative phosphorylation > ATP synthase complex > peripheral MF1 subcomplex > subunit epsilon (1)

Cellular respiration > oxidative phosphorylation > ATP synthase complex > peripheral MF1 subcomplex > subunit beta (2):
- evm.TU.AsparagusV1_06.679.V1.1
- evm.TU.AsparagusV1_06.675.V1.1

Cellular respiration > oxidative phosphorylation > ATP synthase complex > peripheral MF1 subcomplex > subunit gamma (2):
- evm.TU.AsparagusV1_03.2015.V1.1
- evm.TU.AsparagusV1_07.2904.V1.1

Cellular respiration > oxidative phosphorylation > ATP synthase complex > peripheral MF1 subcomplex > subunit delta_ (3):
evm.TU.AsparagusV1_04.1259.V1.1, evm.TU.AsparagusV1_01.1711.V1.1, evm.TU.AsparagusV1_04.560.V1.1

Cellular respiration > oxidative phosphorylation > ATP synthase complex > peripheral MF1 subcomplex > subunit epsilon (1):
- evm.TU.AsparagusV1_05.3453.V1.1
